Sulfate assimilation in Onychorhynchus coronatus

Class: Sulfur metabolism. Proteins placed by automatic annotation (unreviewed entries).

Other members. Genes: Papss1 (ONYCOR_R13913, A0A7K5ZGX9), Papss2 (ONYCOR_R10875, A0A7K5ZYM4)
